MapMan bin: External stimuli response > symbiont > symbiosis signalling pathway > LysM receptor kinase (NFR1/LYK3)
Species: Salvia bowleyana
Database: MapMan bin assignment (PLAZA 5.0)
Identifier: 26.10.1.1
Parent bin: External stimuli response > symbiont > symbiosis signalling pathway

Genes assigned to this bin (1):
- SalBow1G1461
